Tricarboxylic acid cycle in Allobogoriella caseilytica

Class: Carbohydrate metabolism. Proteins placed by automatic annotation (unreviewed entries).

Sub-pathway: (S)-malate from fumarate
Step 1 of 1: fumarate hydratase (EC 4.2.1.2). Genes: fumC (EDD31_0311, A0A3N2B9Z6), fumC (EDD31_1995, A0A3N2BEC8)
  (S)-malate = fumarate + H2O [RHEA:12460]

Sub-pathway: isocitrate from oxaloacetate
Step 1 of 2: citrate synthase (unknown stereospecificity) (EC 2.3.3.16); citrate (Si)-synthase (EC 2.3.3.1). Genes: EDD31_0487 (A0A3N2BA38)
  oxaloacetate + acetyl-CoA + H2O = citrate + CoA + H(+) [RHEA:16845]
Step 2 of 2: aconitate hydratase (EC 4.2.1.3). Genes: EDD31_2692 (A0A3N2BGE3)
  citrate = D-threo-isocitrate [RHEA:10336]

Sub-pathway: succinyl-CoA from 2-oxoglutarate (dehydrogenase route)
Step 1 of 1: dihydrolipoyllysine-residue succinyltransferase (EC 2.3.1.61); oxoglutarate dehydrogenase (succinyl-transferring) (EC 1.2.4.2). Genes: EDD31_2156 (A0A3N2BET5)
  N(6)-[(R)-dihydrolipoyl]-L-lysyl-[protein] + succinyl-CoA = N(6)-[(R)-S(8)-succinyldihydrolipoyl]-L-lysyl-[protein] + CoA [RHEA:15213]
  N(6)-[(R)-lipoyl]-L-lysyl-[protein] + 2-oxoglutarate + H(+) = N(6)-[(R)-S(8)-succinyldihydrolipoyl]-L-lysyl-[protein] + CO2 [RHEA:12188]

Sub-pathway: succinate from succinyl-CoA (ligase route)
Step 1 of 1: succinate--CoA ligase (ADP-forming) (EC 6.2.1.5); succinate--CoA ligase (GDP-forming) (EC 6.2.1.4). Genes: sucD (EDD31_2024, A0A3N2BEF4), sucC (EDD31_2023, A0A3N2BEF8)
  succinate + ATP + CoA = succinyl-CoA + ADP + phosphate [RHEA:17661]
  GTP + succinate + CoA = succinyl-CoA + GDP + phosphate [RHEA:22120]

Not placed at a step:
Other members. Genes: EDD31_1120 (A0A3N2BBW6), EDD31_1121 (A0A3N2BC41)
